A KEGG organism pathway
Organism: Desulforamulus reducens (Prokaryotes > Bacteria > Clostridia > Desulforamulus)
Projected from a reference pathway through KEGG orthologs, so not all of it need apply to this organism.

[Reaction sequence 1]
(1) L-Serine => O-Acetyl-L-serine. L-Serine + Acetyl-CoA <=> O-Acetyl-L-serine + CoA (R00586, EC 2.3.1.30). Catalysed by serine O-acetyltransferase: Dred_0192.
(2) O-Acetyl-L-serine + Hydrogen sulfide => L-Cysteine. O-Acetyl-L-serine + Hydrogen sulfide <=> L-Cysteine + Acetate (R00897, EC 2.5.1.47). Catalysed by cysteine synthase: Dred_1362, Dred_2871.

[Reaction sequence 2]
(1) Sulfate <=> Adenylyl sulfate. ATP + Sulfate <=> Diphosphate + Adenylyl sulfate (R00529, EC 2.7.7.4). Catalysed by sulfate adenylyltransferase: Dred_0635.
(2) Adenylyl sulfate <=> Sulfite. AMP + Sulfite + FAD <=> Adenylyl sulfate + FADH2 (R08553, EC 1.8.99.2). Catalysed by adenylylsulfate reductase, subunit A: Dred_0637; adenylylsulfate reductase, subunit B: Dred_0636.
(3) Sulfite <=> Protein-trisulfide. Protein-trisulfide + NAD+ + 3 H2O <=> Protein dithiol + Sulfite + NADH + H+ (R00861, EC 1.8.1.22). Catalysed by dissimilatory sulfite reductase alpha subunit: Dred_3187; dissimilatory sulfite reductase beta subunit: Dred_3186.
(4) Protein-trisulfide <=> Hydrogen sulfide. Hydrogen sulfide + Protein dithiol + 2 p-Benzoquinone <=> Protein-trisulfide + 2 Hydroquinone (R13227, EC 1.8.5.10). Catalysed by [DsrC]-trisulfide reductase subunit M: Dred_3199; [DsrC]-trisulfide reductase subunit K: Dred_3198.

[Further reactions]
- Sulfite <=> Hydrogen sulfide. Hydrogen sulfide + 3 NADP+ + 3 H2O <=> Sulfite + 3 NADPH + 3 H+ (R00858, EC 1.8.1.2). Catalysed by anaerobic sulfite reductase subunit C: Dred_0697.
- 3'-Phosphoadenylyl sulfate => Adenylyl sulfate. 3'-Phosphoadenylyl sulfate + H2O <=> Adenylyl sulfate + Orthophosphate (R00508, EC 3.1.3.7). Catalysed by bifunctional oligoribonuclease and PAP phosphatase NrnA: Dred_1955.
- Sulfite <=> Hydrogen sulfide. Sulfite + 3 NADH + 3 H+ <=> Hydrogen sulfide + 3 NAD+ + 3 H2O (R10146). Catalysed by anaerobic sulfite reductase subunit C: Dred_0697.
- Trithionate + HO- + NAD+ + 2 H2O <=> 3 HSO3- + NADH + H+ (R00295, EC 1.8.1.22). Catalysed by dissimilatory sulfite reductase alpha subunit: Dred_3187; dissimilatory sulfite reductase beta subunit: Dred_3186.

[Other genes on the map]
- Dred_1573: extracellular solute-binding protein, family 3 [K15553]
- Dred_1575: binding-protein-dependent transport systems inner membrane component [K15554]
- Dred_1574: ABC transporter related protein [K15555; EC 7.6.2.14]

Name of this pathway: Sulfur metabolism - Desulforamulus reducens
KEGG pathway drm00920
Class: Metabolism > Energy metabolism

[Modules complete in this genome]
- Cysteine biosynthesis, serine => cysteine (M00021)
